Teichoic acid biosynthesis in Priestia filamentosa

Class: Cell wall biogenesis. Proteins placed by automatic annotation (unreviewed entries).

Member: N-acetylglucosaminyldiphosphoundecaprenol N-acetyl-beta-D-mannosaminyltransferase (EC 2.4.1.187). Genes: BEH_23275 (A0A1X7FRT9)
  UDP-N-acetyl-alpha-D-mannosamine + N-acetyl-alpha-D-glucosaminyl-di-trans,octa-cis-undecaprenyl diphosphate = N-acetyl-beta-D-mannosaminyl-(1->4)-N-acetyl-alpha-D-glucosaminyl di-trans,octa-cis-undecaprenyl diphosphate + UDP + H(+) [RHEA:16053]
